Pathway: Lysine biosynthesis - Thiomicrolovo subterrani
KEGG pathway tsub00300
Organism: Thiomicrolovo subterrani (Prokaryotes > Bacteria > Campylobacterota > Thiomicrolovo)
Projected from a reference pathway through KEGG orthologs, so not all of it need apply to this organism.
Only part of this genome's gene assignments is listed here.
Class: Metabolism > Amino acid metabolism

Lysine biosynthesis, succinyl-DAP pathway, aspartate => lysine (module M00016, complete in this genome):
1. L-Aspartate => 4-Phospho-L-aspartate. Reaction R00480.
2. 4-Phospho-L-aspartate => L-Aspartate 4-semialdehyde. L-Aspartate 4-semialdehyde + Orthophosphate + NADP+ <=> 4-Phospho-L-aspartate + NADPH + H+ (R02291, EC 1.2.1.11). Catalysed by aspartate-semialdehyde dehydrogenase: WCX49_11235.
3. L-Aspartate 4-semialdehyde => (2S,4S)-4-Hydroxy-2,3,4,5-tetrahydrodipicolinate. L-Aspartate 4-semialdehyde + Pyruvate <=> (2S,4S)-4-Hydroxy-2,3,4,5-tetrahydrodipicolinate + H2O (R10147, EC 4.3.3.7). Catalysed by 4-hydroxy-tetrahydrodipicolinate synthase: dapA (WCX49_04330).
4. (2S,4S)-4-Hydroxy-2,3,4,5-tetrahydrodipicolinate => 2,3,4,5-Tetrahydrodipicolinate. 2,3,4,5-Tetrahydrodipicolinate + NAD+ + H2O <=> (2S,4S)-4-Hydroxy-2,3,4,5-tetrahydrodipicolinate + NADH + H+ (R04198, EC 1.17.1.8). Catalysed by 4-hydroxy-tetrahydrodipicolinate reductase: dapB (WCX49_12075). Alternatively: 2,3,4,5-Tetrahydrodipicolinate + NADP+ + H2O <=> (2S,4S)-4-Hydroxy-2,3,4,5-tetrahydrodipicolinate + NADPH + H+ (R04199, EC 1.17.1.8). Catalysed by 4-hydroxy-tetrahydrodipicolinate reductase: dapB.
5. 2,3,4,5-Tetrahydrodipicolinate => N-Succinyl-2-L-amino-6-oxoheptanedioate. Reaction R04365.
6. N-Succinyl-2-L-amino-6-oxoheptanedioate <=> N-Succinyl-LL-2,6-diaminoheptanedioate. N-Succinyl-LL-2,6-diaminoheptanedioate + 2-Oxoglutarate <=> N-Succinyl-2-L-amino-6-oxoheptanedioate + L-Glutamate (R04475, EC 2.6.1.17). Catalysed by acetylornithine/N-succinyldiaminopimelate aminotransferase: WCX49_03775.
7. N-Succinyl-LL-2,6-diaminoheptanedioate => LL-2,6-Diaminoheptanedioate. N-Succinyl-LL-2,6-diaminoheptanedioate + H2O <=> Succinate + LL-2,6-Diaminoheptanedioate (R02734, EC 3.5.1.18). Catalysed by succinyl-diaminopimelate desuccinylase: dapE (WCX49_03985).
8. LL-2,6-Diaminoheptanedioate <=> meso-2,6-Diaminoheptanedioate (R02735, EC 5.1.1.7). Catalysed by diaminopimelate epimerase: dapF (WCX49_01250).
9. meso-2,6-Diaminoheptanedioate => L-Lysine. meso-2,6-Diaminoheptanedioate <=> L-Lysine + CO2 (R00451, EC 4.1.1.20). Catalysed by diaminopimelate decarboxylase: lysA (WCX49_11050).

Further reactions:
* meso-2,6-Diaminoheptanedioate => UDP-N-acetylmuramoyl-L-alanyl-gamma-D-glutamyl-meso-2,6-diaminopimelate. ATP + UDP-N-acetylmuramoyl-L-alanyl-D-glutamate + meso-2,6-Diaminoheptanedioate <=> ADP + Orthophosphate + UDP-N-acetylmuramoyl-L-alanyl-gamma-D-glutamyl-meso-2,6-diaminopimelate (R02788, EC 6.3.2.13). Catalysed by UDP-N-acetylmuramoyl-L-alanyl-D-glutamate--2,6-diaminopimelate ligase: WCX49_12200.
* UDP-N-acetylmuramoyl-L-alanyl-gamma-D-glutamyl-meso-2,6-diaminopimelate => UDP-N-acetylmuramoyl-L-alanyl-D-glutamyl-6-carboxy-L-lysyl-D-alanyl-D-alanine. ATP + UDP-N-acetylmuramoyl-L-alanyl-gamma-D-glutamyl-meso-2,6-diaminopimelate + D-Alanyl-D-alanine <=> ADP + Orthophosphate + UDP-N-acetylmuramoyl-L-alanyl-D-glutamyl-6-carboxy-L-lysyl-D-alanyl-D-alanine (R04617, EC 6.3.2.10). Catalysed by UDP-N-acetylmuramoyl-tripeptide--D-alanyl-D-alanine ligase: murF (WCX49_04395).

Modules complete in this genome:
* Lysine biosynthesis, succinyl-DAP pathway, aspartate => lysine (M00016)
